Organism: Geopseudomonas sagittaria. Proteins placed by automatic annotation (unreviewed entries).

Member: acyl phosphate:glycerol-3-phosphate acyltransferase (EC 2.3.1.275). Genes: plsY (SAMN05216229_10843, A0A1I5UCV1)
  an acyl phosphate + sn-glycerol 3-phosphate = a 1-acyl-sn-glycero-3-phosphate + phosphate [RHEA:34075]
Member: phosphate acyltransferase (EC 2.3.1.274). Genes: plsX (SAMN05216229_107170, A0A1I5U526)
  a fatty acyl-[ACP] + phosphate = an acyl phosphate + holo-[ACP] [RHEA:42292]

Pathway: phospholipid metabolism (lipid metabolism) in Geopseudomonas sagittaria.
